Organism: Pseudogemmobacter humi. Proteins placed by automatic annotation (unreviewed entries).

Sub-pathway: dTMP from thymine
Step 1 of 2: thymidine phosphorylase (EC 2.4.2.4); pyrimidine-nucleoside phosphorylase (EC 2.4.2.2). Genes: deoA (XINFAN_02523, A0A3P5XQW5)
  thymidine + phosphate = 2-deoxy-alpha-D-ribose 1-phosphate + thymine [RHEA:16037]

Pathway: dTMP biosynthesis via salvage pathway (pyrimidine metabolism) in Pseudogemmobacter humi.
